Phenylalanine metabolism - Cobetia amphilecti
KEGG pathway camh00360
Organism: Cobetia amphilecti (Prokaryotes > Bacteria > other Gammaproteobacteria > Cobetia)
The steps and any description are KEGG's general ones. This genome's genes are matched to them by orthology.
Class: Metabolism > Amino acid metabolism

Reactions
* Phenylpyruvate <=> L-Phenylalanine. L-Phenylalanine + 2-Oxoglutarate <=> Phenylpyruvate + L-Glutamate (R00694, EC 2.6.1.1, 2.6.1.9). Catalysed by aspartate aminotransferase: LCW13_12260; histidinol-phosphate aminotransferase: LCW13_07340, LCW13_00470, hisC (LCW13_01020).
* D-Phenylalanine => Phenylpyruvate. D-Phenylalanine + H2O + Quinone <=> Phenylpyruvate + Ammonia + Hydroquinone (R01374, EC 1.4.5.1). Catalysed by D-amino-acid dehydrogenase: LCW13_03310, LCW13_12275.
* Phenylpyruvate => 2-Hydroxyphenylacetate. Phenylpyruvate + Oxygen <=> 2-Hydroxyphenylacetate + CO2 (R01372, EC 1.13.11.27). Catalysed by 4-hydroxyphenylpyruvate dioxygenase: hppD (LCW13_12205).
* 2-Phenylacetamide => Phenylacetic acid. 2-Phenylacetamide + H2O <=> Phenylacetic acid + Ammonia (R02540, EC 3.5.1.4). Catalysed by amidase: LCW13_08475.
* Phenethylamine <=> Phenylacetaldehyde. Phenethylamine + Oxygen + H2O <=> Phenylacetaldehyde + Ammonia + Hydrogen peroxide (R02613, EC 1.4.3.4). Catalysed by monoamine oxidase: LCW13_09375.
* L-Phenylalanine => L-Tyrosine. Tetrahydrobiopterin + L-Phenylalanine + Oxygen <=> Dihydrobiopterin + L-Tyrosine + H2O (R01795, EC 1.14.16.1). Catalysed by phenylalanine-4-hydroxylase: phhA (LCW13_12250).
* Phenylethyl alcohol <=> Phenylacetaldehyde. Phenylethyl alcohol + NAD+ <=> Phenylacetaldehyde + NADH + H+ (R02611, EC 1.1.1.90). Catalysed by aryl-alcohol dehydrogenase: LCW13_11335.
